St7l
Organism: Mus musculus (translated from human by orthology)
Evidence: text mining, prediction, high-throughput screens or automatic expansion of pathway diagrams; not curated as such by hand
Identifier: Q8K4P7
Protein name: Suppressor of tumorigenicity 7 protein-like

Text-mined or predicted regulation:
- Transcription factors without a cited paper, each regulates transcription of St7l: Ctcf, Esr1, Fos, Foxa1, Gata2, Gata3, Stat1 [PAZAR, DoRothEA confidence D]; Etv1, Gabpa, Otx2, Pax6, Prdm1 [ReMap, DoRothEA confidence D]